A KEGG organism pathway
Organism: Rhizobium esperanzae (Prokaryotes > Bacteria > Alphaproteobacteria > Rhizobium)
Genes are placed on KEGG's reference pathway by orthology. The organism may not use every step.

Reaction sequence 1
(1) GDP-mannose => GDP-4-dehydro-6-deoxy-D-mannose. GDP-mannose <=> GDP-4-dehydro-6-deoxy-D-mannose + H2O (R00888, EC 4.2.1.47). Catalysed by GDPmannose 4,6-dehydratase: noeL-1 (AMJ99_CH00806), noeL-2 (AMJ99_CH01469).
(2) GDP-4-dehydro-6-deoxy-D-mannose <=> GDP-6-deoxy-D-mannose. GDP-6-deoxy-D-mannose + NAD+ <=> GDP-4-dehydro-6-deoxy-D-mannose + NADH + H+ (R03397, EC 1.1.1.281). Catalysed by GDP-4-dehydro-6-deoxy-D-mannose reductase: AMJ99_CH00792. Alternatively: GDP-6-deoxy-D-mannose + NADP+ <=> GDP-4-dehydro-6-deoxy-D-mannose + NADPH + H+ (R03399, EC 1.1.1.281). Catalysed by GDP-4-dehydro-6-deoxy-D-mannose reductase: AMJ99_CH00792.

Reaction sequence 2 (genes listed for only part of it)
(1) D-Mannose => D-Mannose 6-phosphate. Reaction R01326. No gene is listed for this step.
(2) D-Mannose 6-phosphate <=> D-Mannose 1-phosphate (R01818, EC 5.4.2.8). Catalysed by phosphomannomutase: noeK (AMJ99_CH03494); mannose-1-phosphate guanylyltransferase / phosphomannomutase: AMJ99_PA00040.
(3) D-Mannose 1-phosphate => GDP-mannose. GTP + D-Mannose 1-phosphate <=> Diphosphate + GDP-mannose (R00885, EC 2.7.7.13). Catalysed by mannose-1-phosphate guanylyltransferase: noeJ (AMJ99_CH03495); mannose-1-phosphate guanylyltransferase / phosphomannomutase: AMJ99_PA00040.

Further reactions
* GDP-4-dehydro-6-deoxy-D-mannose => GDP-L-fucose. GDP-L-fucose + NADP+ <=> GDP-4-dehydro-6-deoxy-D-mannose + NADPH + H+ (R05692, EC 1.1.1.271). Catalysed by GDP-L-fucose synthase: AMJ99_CH00807.
* D-Fructose => D-Fructose 6-phosphate. ATP + D-Fructose <=> ADP + D-Fructose 6-phosphate (R00760, EC 2.7.1.4). Catalysed by fructokinase: frk (AMJ99_CH00491).
* D-Fructose 6-phosphate <=> D-Fructose 1,6-bisphosphate. Diphosphate + D-Fructose 6-phosphate <=> Orthophosphate + D-Fructose 1,6-bisphosphate (R00764, EC 2.7.1.90). Catalysed by diphosphate-dependent phosphofructokinase: AMJ99_CH03028.
* D-Fructose 1,6-bisphosphate <=> D-Glyceraldehyde 3-phosphate. D-Fructose 1,6-bisphosphate <=> Glycerone phosphate + D-Glyceraldehyde 3-phosphate (R01068, EC 4.1.2.13). Catalysed by fructose-bisphosphate aldolase, class I: AMJ99_CH03774.
* D-Glyceraldehyde 3-phosphate <=> Glycerone phosphate (R01015, EC 5.3.1.1). Catalysed by triosephosphate isomerase (TIM): tpiA-1 (AMJ99_CH02316).
* D-Fructose 1-phosphate <=> Glycerone phosphate + D-Glyceraldehyde (R02568, EC 4.1.2.13). Catalysed by fructose-bisphosphate aldolase, class I: AMJ99_CH03774.
* D-Mannose => D-Mannose 6-phosphate. Protein N(pi)-phospho-L-histidine + D-Mannose <=> Protein histidine + D-Mannose 6-phosphate (R02630, EC 2.7.1.191). Catalysed by mannose PTS system EIIA component: AMJ99_CH00033.
* L-Rhamnose <=> L-Rhamnulose (R02437, EC 5.3.1.14). Catalysed by L-rhamnose isomerase / sugar isomerase: AMJ99_PC00305.
* D-Sorbitol <=> D-Fructose. D-Sorbitol + NAD+ <=> D-Fructose + NADH + H+ (R00875, EC 1.1.1.14). Catalysed by L-iditol 2-dehydrogenase: AMJ99_PB00387.
* alpha-D-Glucose <=> D-Fructose (R00878, EC 5.3.1.5). Catalysed by xylose isomerase: xylA (AMJ99_CH03932).
* L-Fucose => L-Fucono-1,5-lactone. L-Fucose + NAD+ <=> L-Fucono-1,5-lactone + NADH + H+ (R08926, EC 1.1.1.122). Catalysed by D-threo-aldose 1-dehydrogenase: AMJ99_PD00495, AMJ99_CH00509.
* L-Fuconate => 2-Dehydro-3-deoxy-L-fuconate. L-Fuconate <=> 2-Dehydro-3-deoxy-L-fuconate + H2O (R03688, EC 4.2.1.68). Catalysed by L-fuconate dehydratase: AMJ99_PC00439.
* 2-Dehydro-3-deoxy-L-fuconate => 2,4-Diketo-3-deoxy-L-fuconate. 2-Dehydro-3-deoxy-L-fuconate + NAD+ <=> 2,4-Diketo-3-deoxy-L-fuconate + NADH + H+ (R10690, EC 1.1.1.434). Catalysed by 2-dehydro-3-deoxy-L-fuconate 4-dehydrogenase: AMJ99_PC00440.
* Mannitol <=> D-Fructose. Mannitol + NAD+ <=> D-Fructose + NADH + H+ (R00868, EC 1.1.1.67). Catalysed by mannitol 2-dehydrogenase: mtlK (AMJ99_CH03965).
* D-Mannitol 1-phosphate <=> Mannitol. D-Mannitol 1-phosphate + H2O <=> Mannitol + Orthophosphate (R02167, EC 3.1.3.22). Catalysed by mannitol-1-/sugar-/sorbitol-6-phosphatase: AMJ99_CH01654, AMJ99_CH01907.

Compounds on the reference map, across all species
D-Fructose 6-phosphate; D-Fructose; GDP-mannose; Glycerone phosphate; D-Glyceraldehyde 3-phosphate; D-Mannose; (S)-Lactate; L-Sorbose; alpha-D-Glucose; D-Mannose 6-phosphate; GDP-L-fucose; D-Fructose 1,6-bisphosphate; Mannitol; (S)-Lactaldehyde; Mannan; L-Rhamnose; D-Glyceraldehyde; D-Mannose 1-phosphate; D-Mannitol 1-phosphate; beta-D-Fructose 2,6-bisphosphate; D-Sorbitol; L-Rhamnulose; GDP-D-mannuronate; L-Fucose; D-Fructose 1-phosphate; Sorbitol 6-phosphate; L-Fuculose 1-phosphate; L-Rhamnulose 1-phosphate; GDP-4-dehydro-6-deoxy-D-mannose; Fructan; D-Allose; L-Fuconate; L-Fuculose; (Alginate)n; L-Rhamnonate; L-Rhamnofuranose; 1,4-beta-D-Mannan; Sorbose 1-phosphate; D-Allose 6-phosphate; GDP-6-deoxy-D-talose; L-Fucose 1-phosphate; L-Rhamnono-1,4-lactone; GDP-6-deoxy-D-mannose; beta-D-Fructose 2-phosphate; 2-Dehydro-3-deoxy-L-fuconate; 2-Dehydro-3-deoxy-L-rhamnonate; (beta-D-Mannuronate)n; Oligouronide with 4-deoxy-alpha-L-erythro-hex-4-enopyranuronosyl group; ADP-mannose; 2-(alpha-D-Mannosyl)-3-phosphoglycerate; 2-O-(alpha-D-Mannosyl)-D-glycerate; L-Fucono-1,5-lactone; D-Allulose 6-phosphate; 2,4-Diketo-3-deoxy-L-fuconate; beta-L-Fucopyranose

This pathway is Fructose and mannose metabolism - Rhizobium esperanzae.
KEGG pathway rez00051
Class: Metabolism > Carbohydrate metabolism

Modules complete in this genome
* GDP-L-Fuc biosynthesis, GDP-Man => GDP-L-Fuc (M01016)
* GDP-D-Rha biosynthesis, GDP-Man => GDP-D-Rha (M01018)

Related pathways
* Glycolysis / Gluconeogenesis; Galactose metabolism; Ascorbate and aldarate metabolism; Amino sugar and nucleotide sugar metabolism; Pyruvate metabolism
